Fatty acid biosynthesis in Porphyromonas asaccharolytica DSM 20707

Class: Lipid metabolism. Proteins placed by automatic annotation (unreviewed entries).

Member: beta-ketoacyl-[acyl-carrier-protein] synthase III (EC 2.3.1.180). Genes: fabH (Poras_1344, F4KMI4)
  malonyl-[ACP] + acetyl-CoA + H(+) = 3-oxobutanoyl-[ACP] + CO2 + CoA [RHEA:12080]
Member: 3-oxoacyl-[acyl-carrier-protein] reductase (EC 1.1.1.100). Genes: Poras_1696 (F4KJK5)
  a (3R)-hydroxyacyl-[ACP] + NADP(+) = a 3-oxoacyl-[ACP] + NADPH + H(+) [RHEA:17397]
Member: beta-ketoacyl-[acyl-carrier-protein] synthase I (EC 2.3.1.41); beta-ketoacyl-[acyl-carrier-protein] synthase II (EC 2.3.1.179). Genes: Poras_0302 (F4KMD7)
  a fatty acyl-[ACP] + malonyl-[ACP] + H(+) = a 3-oxoacyl-[ACP] + holo-[ACP] + CO2 [RHEA:22836]
  (9Z)-hexadecenoyl-[ACP] + malonyl-[ACP] + H(+) = 3-oxo-(11Z)-octadecenoyl-[ACP] + holo-[ACP] + CO2 [RHEA:55040]
Other members. Genes: acpP (Poras_0301, F4KMD6)
